One subsystem of ecMitoYeast_batch (mitoYeast-GEM), a genome-scale metabolic model of Saccharomyces cerevisiae S288C: 374 reactions and 25 genes (part 3 of 3).

263. TAG lipase (1-18:1, 2-18:1, 3-18:1), lipid particle (No1)
   2.2584e-05 holo_prot_P38139 [cytoplasm] + pmet_r_3295 [lipid particle] → H+ [lipid particle] + oleate [lipid particle] + diglyceride (1-18:1, 2-18:1) [lipid particle]
   Genes: LDH1 [YBR204C]

264. TAG lipase (1-18:1, 2-18:1, 3-18:1), lipid particle (No2)
   2.2584e-05 holo_prot_P36165 [cytoplasm] + pmet_r_3295 [lipid particle] → H+ [lipid particle] + oleate [lipid particle] + diglyceride (1-18:1, 2-18:1) [lipid particle]
   Genes: TGL4 [YKR089C]

265. TAG lipase (1-18:1, 2-18:1, 3-18:1), lipid particle (No3)
   2.2584e-05 holo_prot_P40308 [cytoplasm] + pmet_r_3295 [lipid particle] → H+ [lipid particle] + oleate [lipid particle] + diglyceride (1-18:1, 2-18:1) [lipid particle]
   Genes: TGL3 [YMR313C]

266. TAG lipase (1-18:1, 2-18:1, 3-18:1), lipid particle (No4)
   2.2584e-05 holo_prot_Q12043 [cytoplasm] + pmet_r_3295 [lipid particle] → H+ [lipid particle] + oleate [lipid particle] + diglyceride (1-18:1, 2-18:1) [lipid particle]
   Genes: TGL5 [YOR081C]

267. PC phospholipase A2 (1-16:0, 2-16:1), lipid particle (No1)
   H2O [lipid particle] + phosphatidylcholine (1-16:0, 2-16:1) [lipid particle] + 2.2584e-05 holo_prot_P36165 [cytoplasm] → H+ [lipid particle] + palmitoleate [lipid particle] + 1-acylglycerophosphocholine (16:0) [lipid particle]
   Genes: TGL4 [YKR089C]

268. PC phospholipase A2 (1-16:1, 2-16:1), lipid particle (No1)
   H2O [lipid particle] + phosphatidylcholine (1-16:1, 2-16:1) [lipid particle] + 2.2584e-05 holo_prot_P36165 [cytoplasm] → H+ [lipid particle] + palmitoleate [lipid particle] + 1-acylglycerophosphocholine (16:1) [lipid particle]
   Genes: TGL4 [YKR089C]

269. PC phospholipase A2 (1-18:0, 2-16:1), lipid particle (No1)
   H2O [lipid particle] + phosphatidylcholine (1-18:0, 2-16:1) [lipid particle] + 2.2584e-05 holo_prot_P36165 [cytoplasm] → H+ [lipid particle] + palmitoleate [lipid particle] + 1-acylglycerophosphocholine (18:0) [lipid particle]
   Genes: TGL4 [YKR089C]

270. PC phospholipase A2 (1-18:1, 2-16:1), lipid particle (No1)
   H2O [lipid particle] + phosphatidylcholine (1-18:1, 2-16:1) [lipid particle] + 2.2584e-05 holo_prot_P36165 [cytoplasm] → H+ [lipid particle] + palmitoleate [lipid particle] + 1-acylglycerophosphocholine (18:1) [lipid particle]
   Genes: TGL4 [YKR089C]

271. PC phospholipase A2 (1-16:0, 2-18:1), lipid particle (No1)
   H2O [lipid particle] + phosphatidylcholine (1-16:0, 2-18:1) [lipid particle] + 2.2584e-05 holo_prot_P36165 [cytoplasm] → H+ [lipid particle] + oleate [lipid particle] + 1-acylglycerophosphocholine (16:0) [lipid particle]
   Genes: TGL4 [YKR089C]

272. PC phospholipase A2 (1-16:1, 2-18:1), lipid particle (No1)
   H2O [lipid particle] + phosphatidylcholine (1-16:1, 2-18:1) [lipid particle] + 2.2584e-05 holo_prot_P36165 [cytoplasm] → H+ [lipid particle] + oleate [lipid particle] + 1-acylglycerophosphocholine (16:1) [lipid particle]
   Genes: TGL4 [YKR089C]

273. PC phospholipase A2 (1-18:0, 2-18:1), lipid particle (No1)
   H2O [lipid particle] + phosphatidylcholine (1-18:0, 2-18:1) [lipid particle] + 2.2584e-05 holo_prot_P36165 [cytoplasm] → H+ [lipid particle] + oleate [lipid particle] + 1-acylglycerophosphocholine (18:0) [lipid particle]
   Genes: TGL4 [YKR089C]

274. PC phospholipase A2 (1-18:1, 2-18:1), lipid particle (No1)
   H2O [lipid particle] + phosphatidylcholine (1-18:1, 2-18:1) [lipid particle] + 2.2584e-05 holo_prot_P36165 [cytoplasm] → H+ [lipid particle] + oleate [lipid particle] + 1-acylglycerophosphocholine (18:1) [lipid particle]
   Genes: TGL4 [YKR089C]

275. PE phospholipase A2 (1-16:0, 2-16:1), lipid particle (No1)
   H2O [lipid particle] + phosphatidylethanolamine (1-16:0, 2-16:1) [lipid particle] + 2.2584e-05 holo_prot_P36165 [cytoplasm] → H+ [lipid particle] + palmitoleate [lipid particle] + 1-acylglycerophosphoethanolamine (16:0) [lipid particle]
   Genes: TGL4 [YKR089C]

276. PE phospholipase A2 (1-16:1, 2-16:1), lipid particle (No1)
   H2O [lipid particle] + phosphatidylethanolamine (1-16:1, 2-16:1) [lipid particle] + 2.2584e-05 holo_prot_P36165 [cytoplasm] → H+ [lipid particle] + palmitoleate [lipid particle] + 1-acylglycerophosphoethanolamine (16:1) [lipid particle]
   Genes: TGL4 [YKR089C]

277. PE phospholipase A2 (1-18:0, 2-16:1), lipid particle (No1)
   H2O [lipid particle] + phosphatidylethanolamine (1-18:0, 2-16:1) [lipid particle] + 2.2584e-05 holo_prot_P36165 [cytoplasm] → H+ [lipid particle] + palmitoleate [lipid particle] + 1-acylglycerophosphoethanolamine (18:0) [lipid particle]
   Genes: TGL4 [YKR089C]

278. PE phospholipase A2 (1-18:1, 2-16:1), lipid particle (No1)
   H2O [lipid particle] + phosphatidylethanolamine (1-18:1, 2-16:1) [lipid particle] + 2.2584e-05 holo_prot_P36165 [cytoplasm] → H+ [lipid particle] + palmitoleate [lipid particle] + 1-acylglycerophosphoethanolamine (18:1) [lipid particle]
   Genes: TGL4 [YKR089C]

279. PE phospholipase A2 (1-16:0, 2-18:1), lipid particle (No1)
   H2O [lipid particle] + phosphatidylethanolamine (1-16:0, 2-18:1) [lipid particle] + 2.2584e-05 holo_prot_P36165 [cytoplasm] → H+ [lipid particle] + oleate [lipid particle] + 1-acylglycerophosphoethanolamine (16:0) [lipid particle]
   Genes: TGL4 [YKR089C]

280. PE phospholipase A2 (1-16:1, 2-18:1), lipid particle (No1)
   H2O [lipid particle] + phosphatidylethanolamine (1-16:1, 2-18:1) [lipid particle] + 2.2584e-05 holo_prot_P36165 [cytoplasm] → H+ [lipid particle] + oleate [lipid particle] + 1-acylglycerophosphoethanolamine (16:1) [lipid particle]
   Genes: TGL4 [YKR089C]

281. PE phospholipase A2 (1-18:0, 2-18:1), lipid particle (No1)
   H2O [lipid particle] + phosphatidylethanolamine (1-18:0, 2-18:1) [lipid particle] + 2.2584e-05 holo_prot_P36165 [cytoplasm] → H+ [lipid particle] + oleate [lipid particle] + 1-acylglycerophosphoethanolamine (18:0) [lipid particle]
   Genes: TGL4 [YKR089C]

282. PE phospholipase A2 (1-18:1, 2-18:1), lipid particle (No1)
   H2O [lipid particle] + phosphatidylethanolamine (1-18:1, 2-18:1) [lipid particle] + 2.2584e-05 holo_prot_P36165 [cytoplasm] → H+ [lipid particle] + oleate [lipid particle] + 1-acylglycerophosphoethanolamine (18:1) [lipid particle]
   Genes: TGL4 [YKR089C]

283. acyl-CoA:sterol acyltransferase (oleoyl-CoA:episterol), ER membrane (No1)
   oleoyl-CoA [endoplasmic reticulum membrane] + episterol [endoplasmic reticulum membrane] + 2.69e-08 holo_prot_P25628 [cytoplasm] → CoA [endoplasmic reticulum membrane] + episteryl oleate [endoplasmic reticulum membrane]
   Genes: ARE1 [YCR048W]

284. acyl-CoA:sterol acyltransferase (oleoyl-CoA:episterol), ER membrane (reversible) (No1)
   CoA [endoplasmic reticulum membrane] + episteryl oleate [endoplasmic reticulum membrane] + 2.69e-08 holo_prot_P25628 [cytoplasm] → oleoyl-CoA [endoplasmic reticulum membrane] + episterol [endoplasmic reticulum membrane]
   Genes: ARE1 [YCR048W]

285. acyl-CoA:sterol acyltransferase (oleoyl-CoA:ergosterol), ER membrane (arm)
   oleoyl-CoA + ergosterol → pmet_r_0127  (endoplasmic reticulum membrane)
   Genes: ARE1 [YCR048W] or ARE2 [YNR019W]

286. acyl-CoA:sterol acyltransferase (oleoyl-CoA:ergosterol), ER membrane (No1)
   2.69e-08 holo_prot_P25628 [cytoplasm] + pmet_r_0127 [endoplasmic reticulum membrane] → CoA [endoplasmic reticulum membrane] + ergosteryl oleate [endoplasmic reticulum membrane]
   Genes: ARE1 [YCR048W]

287. acyl-CoA:sterol acyltransferase (oleoyl-CoA:ergosterol), ER membrane (reversible) (arm)
   CoA + ergosteryl oleate → pmet_r_0127_REV  (endoplasmic reticulum membrane)
   Genes: ARE1 [YCR048W] or ARE2 [YNR019W]

288. acyl-CoA:sterol acyltransferase (oleoyl-CoA:ergosterol), ER membrane (reversible) (No1)
   2.69e-08 holo_prot_P25628 [cytoplasm] + pmet_r_0127_REV [endoplasmic reticulum membrane] → oleoyl-CoA [endoplasmic reticulum membrane] + ergosterol [endoplasmic reticulum membrane]
   Genes: ARE1 [YCR048W]

289. acyl-CoA:sterol acyltransferase (oleoyl-CoA:fecosterol), ER membrane (No1)
   oleoyl-CoA [endoplasmic reticulum membrane] + fecosterol [endoplasmic reticulum membrane] + 2.69e-08 holo_prot_P25628 [cytoplasm] → CoA [endoplasmic reticulum membrane] + fecosteryl oleate [endoplasmic reticulum membrane]
   Genes: ARE1 [YCR048W]

290. acyl-CoA:sterol acyltransferase (oleoyl-CoA:fecosterol), ER membrane (reversible) (No1)
   CoA [endoplasmic reticulum membrane] + fecosteryl oleate [endoplasmic reticulum membrane] + 2.69e-08 holo_prot_P25628 [cytoplasm] → oleoyl-CoA [endoplasmic reticulum membrane] + fecosterol [endoplasmic reticulum membrane]
   Genes: ARE1 [YCR048W]

291. acyl-CoA:sterol acyltransferase (oleoyl-CoA:lanosterol), ER membrane (No1)
   oleoyl-CoA [endoplasmic reticulum membrane] + lanosterol [endoplasmic reticulum membrane] + 2.69e-08 holo_prot_P25628 [cytoplasm] → CoA [endoplasmic reticulum membrane] + lanosteryl oleate [endoplasmic reticulum membrane]
   Genes: ARE1 [YCR048W]

292. acyl-CoA:sterol acyltransferase (oleoyl-CoA:lanosterol), ER membrane (reversible) (No1)
   CoA [endoplasmic reticulum membrane] + lanosteryl oleate [endoplasmic reticulum membrane] + 2.69e-08 holo_prot_P25628 [cytoplasm] → oleoyl-CoA [endoplasmic reticulum membrane] + lanosterol [endoplasmic reticulum membrane]
   Genes: ARE1 [YCR048W]

293. acyl-CoA:sterol acyltransferase (oleoyl-CoA:zymosterol), ER membrane (No1)
   oleoyl-CoA [endoplasmic reticulum membrane] + zymosterol [endoplasmic reticulum membrane] + 2.69e-08 holo_prot_P25628 [cytoplasm] → CoA [endoplasmic reticulum membrane] + zymosteryl oleate [endoplasmic reticulum membrane]
   Genes: ARE1 [YCR048W]

294. acyl-CoA:sterol acyltransferase (oleoyl-CoA:zymosterol), ER membrane (reversible) (No1)
   CoA [endoplasmic reticulum membrane] + zymosteryl oleate [endoplasmic reticulum membrane] + 2.69e-08 holo_prot_P25628 [cytoplasm] → oleoyl-CoA [endoplasmic reticulum membrane] + zymosterol [endoplasmic reticulum membrane]
   Genes: ARE1 [YCR048W]

295. diacylglycerol acyltransferase (1-16:0, 2-16:1, 3-18:1), ER membrane (arm)
   oleoyl-CoA + diglyceride (1-16:0, 2-16:1) → pmet_r_2392  (endoplasmic reticulum membrane)
   Genes: ARE1 [YCR048W] or ARE2 [YNR019W] or DGA1 [YOR245C]

296. diacylglycerol acyltransferase (1-16:0, 2-16:1, 3-18:1), ER membrane (No1)
   2.69e-08 holo_prot_P25628 [cytoplasm] + pmet_r_2392 [endoplasmic reticulum membrane] → CoA [endoplasmic reticulum membrane] + triglyceride (1-16:0, 2-16:1, 3-18:1) [endoplasmic reticulum membrane]
   Genes: ARE1 [YCR048W]

297. diacylglycerol acyltransferase (1-16:0, 2-16:1, 3-18:1), ER membrane (No2)
   2.69e-08 holo_prot_P53629 [cytoplasm] + pmet_r_2392 [endoplasmic reticulum membrane] → CoA [endoplasmic reticulum membrane] + triglyceride (1-16:0, 2-16:1, 3-18:1) [endoplasmic reticulum membrane]
   Genes: ARE2 [YNR019W]

298. diacylglycerol acyltransferase (1-16:0, 2-16:1, 3-18:1), ER membrane (No3)
   0.00030193 holo_prot_Q08650 [cytoplasm] + pmet_r_2392 [endoplasmic reticulum membrane] → CoA [endoplasmic reticulum membrane] + triglyceride (1-16:0, 2-16:1, 3-18:1) [endoplasmic reticulum membrane]
   Genes: DGA1 [YOR245C]

299. diacylglycerol acyltransferase (1-16:0, 2-18:1, 3-18:1), ER membrane (arm)
   oleoyl-CoA + diglyceride (1-16:0, 2-18:1) → pmet_r_2393  (endoplasmic reticulum membrane)
   Genes: ARE1 [YCR048W] or ARE2 [YNR019W] or DGA1 [YOR245C]

300. diacylglycerol acyltransferase (1-16:0, 2-18:1, 3-18:1), ER membrane (No1)
   2.69e-08 holo_prot_P25628 [cytoplasm] + pmet_r_2393 [endoplasmic reticulum membrane] → CoA [endoplasmic reticulum membrane] + triglyceride (1-16:0, 2-18:1, 3-18:1) [endoplasmic reticulum membrane]
   Genes: ARE1 [YCR048W]

301. diacylglycerol acyltransferase (1-16:0, 2-18:1, 3-18:1), ER membrane (No2)
   2.69e-08 holo_prot_P53629 [cytoplasm] + pmet_r_2393 [endoplasmic reticulum membrane] → CoA [endoplasmic reticulum membrane] + triglyceride (1-16:0, 2-18:1, 3-18:1) [endoplasmic reticulum membrane]
   Genes: ARE2 [YNR019W]

302. diacylglycerol acyltransferase (1-16:0, 2-18:1, 3-18:1), ER membrane (No3)
   0.00030193 holo_prot_Q08650 [cytoplasm] + pmet_r_2393 [endoplasmic reticulum membrane] → CoA [endoplasmic reticulum membrane] + triglyceride (1-16:0, 2-18:1, 3-18:1) [endoplasmic reticulum membrane]
   Genes: DGA1 [YOR245C]

303. diacylglycerol acyltransferase (1-16:1, 2-16:1, 3-18:1), ER membrane (arm)
   oleoyl-CoA + diglyceride (1-16:1, 2-16:1) → pmet_r_2394  (endoplasmic reticulum membrane)
   Genes: ARE1 [YCR048W] or ARE2 [YNR019W] or DGA1 [YOR245C]

304. diacylglycerol acyltransferase (1-16:1, 2-16:1, 3-18:1), ER membrane (No1)
   2.69e-08 holo_prot_P25628 [cytoplasm] + pmet_r_2394 [endoplasmic reticulum membrane] → CoA [endoplasmic reticulum membrane] + triglyceride (1-16:1, 2-16:1, 3-18:1) [endoplasmic reticulum membrane]
   Genes: ARE1 [YCR048W]

305. diacylglycerol acyltransferase (1-16:1, 2-16:1, 3-18:1), ER membrane (No2)
   2.69e-08 holo_prot_P53629 [cytoplasm] + pmet_r_2394 [endoplasmic reticulum membrane] → CoA [endoplasmic reticulum membrane] + triglyceride (1-16:1, 2-16:1, 3-18:1) [endoplasmic reticulum membrane]
   Genes: ARE2 [YNR019W]

306. diacylglycerol acyltransferase (1-16:1, 2-16:1, 3-18:1), ER membrane (No3)
   0.00030193 holo_prot_Q08650 [cytoplasm] + pmet_r_2394 [endoplasmic reticulum membrane] → CoA [endoplasmic reticulum membrane] + triglyceride (1-16:1, 2-16:1, 3-18:1) [endoplasmic reticulum membrane]
   Genes: DGA1 [YOR245C]

307. diacylglycerol acyltransferase (1-16:1, 2-18:1, 3-18:1), ER membrane (arm)
   oleoyl-CoA + diglyceride (1-16:1, 2-18:1) → pmet_r_2395  (endoplasmic reticulum membrane)
   Genes: ARE1 [YCR048W] or ARE2 [YNR019W] or DGA1 [YOR245C]

308. diacylglycerol acyltransferase (1-16:1, 2-18:1, 3-18:1), ER membrane (No1)
   2.69e-08 holo_prot_P25628 [cytoplasm] + pmet_r_2395 [endoplasmic reticulum membrane] → CoA [endoplasmic reticulum membrane] + triglyceride (1-16:1, 2-18:1, 3-18:1) [endoplasmic reticulum membrane]
   Genes: ARE1 [YCR048W]

309. diacylglycerol acyltransferase (1-16:1, 2-18:1, 3-18:1), ER membrane (No2)
   2.69e-08 holo_prot_P53629 [cytoplasm] + pmet_r_2395 [endoplasmic reticulum membrane] → CoA [endoplasmic reticulum membrane] + triglyceride (1-16:1, 2-18:1, 3-18:1) [endoplasmic reticulum membrane]
   Genes: ARE2 [YNR019W]

310. diacylglycerol acyltransferase (1-16:1, 2-18:1, 3-18:1), ER membrane (No3)
   0.00030193 holo_prot_Q08650 [cytoplasm] + pmet_r_2395 [endoplasmic reticulum membrane] → CoA [endoplasmic reticulum membrane] + triglyceride (1-16:1, 2-18:1, 3-18:1) [endoplasmic reticulum membrane]
   Genes: DGA1 [YOR245C]

311. diacylglycerol acyltransferase (1-18:0, 2-16:1, 3-18:1), ER membrane (arm)
   oleoyl-CoA + diglyceride (1-18:0, 2-16:1) → pmet_r_2396  (endoplasmic reticulum membrane)
   Genes: ARE1 [YCR048W] or ARE2 [YNR019W] or DGA1 [YOR245C]

312. diacylglycerol acyltransferase (1-18:0, 2-16:1, 3-18:1), ER membrane (No1)
   2.69e-08 holo_prot_P25628 [cytoplasm] + pmet_r_2396 [endoplasmic reticulum membrane] → CoA [endoplasmic reticulum membrane] + triglyceride (1-18:0, 2-16:1, 3-18:1) [endoplasmic reticulum membrane]
   Genes: ARE1 [YCR048W]

313. diacylglycerol acyltransferase (1-18:0, 2-16:1, 3-18:1), ER membrane (No2)
   2.69e-08 holo_prot_P53629 [cytoplasm] + pmet_r_2396 [endoplasmic reticulum membrane] → CoA [endoplasmic reticulum membrane] + triglyceride (1-18:0, 2-16:1, 3-18:1) [endoplasmic reticulum membrane]
   Genes: ARE2 [YNR019W]

314. diacylglycerol acyltransferase (1-18:0, 2-16:1, 3-18:1), ER membrane (No3)
   0.00030193 holo_prot_Q08650 [cytoplasm] + pmet_r_2396 [endoplasmic reticulum membrane] → CoA [endoplasmic reticulum membrane] + triglyceride (1-18:0, 2-16:1, 3-18:1) [endoplasmic reticulum membrane]
   Genes: DGA1 [YOR245C]

315. diacylglycerol acyltransferase (1-18:0, 2-18:1, 3-18:1), ER membrane (arm)
   oleoyl-CoA + diglyceride (1-18:0, 2-18:1) → pmet_r_2397  (endoplasmic reticulum membrane)
   Genes: ARE1 [YCR048W] or ARE2 [YNR019W] or DGA1 [YOR245C]

316. diacylglycerol acyltransferase (1-18:0, 2-18:1, 3-18:1), ER membrane (No1)
   2.69e-08 holo_prot_P25628 [cytoplasm] + pmet_r_2397 [endoplasmic reticulum membrane] → CoA [endoplasmic reticulum membrane] + triglyceride (1-18:0, 2-18:1, 3-18:1) [endoplasmic reticulum membrane]
   Genes: ARE1 [YCR048W]

317. diacylglycerol acyltransferase (1-18:0, 2-18:1, 3-18:1), ER membrane (No2)
   2.69e-08 holo_prot_P53629 [cytoplasm] + pmet_r_2397 [endoplasmic reticulum membrane] → CoA [endoplasmic reticulum membrane] + triglyceride (1-18:0, 2-18:1, 3-18:1) [endoplasmic reticulum membrane]
   Genes: ARE2 [YNR019W]

318. diacylglycerol acyltransferase (1-18:0, 2-18:1, 3-18:1), ER membrane (No3)
   0.00030193 holo_prot_Q08650 [cytoplasm] + pmet_r_2397 [endoplasmic reticulum membrane] → CoA [endoplasmic reticulum membrane] + triglyceride (1-18:0, 2-18:1, 3-18:1) [endoplasmic reticulum membrane]
   Genes: DGA1 [YOR245C]

319. diacylglycerol acyltransferase (1-18:1, 2-16:1, 3-18:1), ER membrane (arm)
   oleoyl-CoA + diglyceride (1-18:1, 2-16:1) → pmet_r_2398  (endoplasmic reticulum membrane)
   Genes: ARE1 [YCR048W] or ARE2 [YNR019W] or DGA1 [YOR245C]

320. diacylglycerol acyltransferase (1-18:1, 2-16:1, 3-18:1), ER membrane (No1)
   2.69e-08 holo_prot_P25628 [cytoplasm] + pmet_r_2398 [endoplasmic reticulum membrane] → CoA [endoplasmic reticulum membrane] + triglyceride (1-18:1, 2-16:1, 3-18:1) [endoplasmic reticulum membrane]
   Genes: ARE1 [YCR048W]

321. diacylglycerol acyltransferase (1-18:1, 2-16:1, 3-18:1), ER membrane (No2)
   2.69e-08 holo_prot_P53629 [cytoplasm] + pmet_r_2398 [endoplasmic reticulum membrane] → CoA [endoplasmic reticulum membrane] + triglyceride (1-18:1, 2-16:1, 3-18:1) [endoplasmic reticulum membrane]
   Genes: ARE2 [YNR019W]

322. diacylglycerol acyltransferase (1-18:1, 2-16:1, 3-18:1), ER membrane (No3)
   0.00030193 holo_prot_Q08650 [cytoplasm] + pmet_r_2398 [endoplasmic reticulum membrane] → CoA [endoplasmic reticulum membrane] + triglyceride (1-18:1, 2-16:1, 3-18:1) [endoplasmic reticulum membrane]
   Genes: DGA1 [YOR245C]

323. diacylglycerol acyltransferase (1-18:1, 2-18:1, 3-18:1), ER membrane (arm)
   oleoyl-CoA + diglyceride (1-18:1, 2-18:1) → pmet_r_2399  (endoplasmic reticulum membrane)
   Genes: ARE1 [YCR048W] or ARE2 [YNR019W] or DGA1 [YOR245C]

324. diacylglycerol acyltransferase (1-18:1, 2-18:1, 3-18:1), ER membrane (No1)
   2.69e-08 holo_prot_P25628 [cytoplasm] + pmet_r_2399 [endoplasmic reticulum membrane] → CoA [endoplasmic reticulum membrane] + triglyceride (1-18:1, 2-18:1, 3-18:1) [endoplasmic reticulum membrane]
   Genes: ARE1 [YCR048W]

325. diacylglycerol acyltransferase (1-18:1, 2-18:1, 3-18:1), ER membrane (No2)
   2.69e-08 holo_prot_P53629 [cytoplasm] + pmet_r_2399 [endoplasmic reticulum membrane] → CoA [endoplasmic reticulum membrane] + triglyceride (1-18:1, 2-18:1, 3-18:1) [endoplasmic reticulum membrane]
   Genes: ARE2 [YNR019W]

326. diacylglycerol acyltransferase (1-18:1, 2-18:1, 3-18:1), ER membrane (No3)
   0.00030193 holo_prot_Q08650 [cytoplasm] + pmet_r_2399 [endoplasmic reticulum membrane] → CoA [endoplasmic reticulum membrane] + triglyceride (1-18:1, 2-18:1, 3-18:1) [endoplasmic reticulum membrane]
   Genes: DGA1 [YOR245C]

327. acyl-CoA:sterol acyltransferase (palmitoleoyl-CoA:zymosterol), ER membrane (No1)
   palmitoleoyl-CoA(4-) [endoplasmic reticulum membrane] + zymosterol [endoplasmic reticulum membrane] + 2.69e-08 holo_prot_P25628 [cytoplasm] → CoA [endoplasmic reticulum membrane] + zymosteryl palmitoleate [endoplasmic reticulum membrane]
   Genes: ARE1 [YCR048W]

328. acyl-CoA:sterol acyltransferase (palmitoleoyl-CoA:zymosterol), ER membrane (reversible) (No1)
   CoA [endoplasmic reticulum membrane] + zymosteryl palmitoleate [endoplasmic reticulum membrane] + 2.69e-08 holo_prot_P25628 [cytoplasm] → palmitoleoyl-CoA(4-) [endoplasmic reticulum membrane] + zymosterol [endoplasmic reticulum membrane]
   Genes: ARE1 [YCR048W]

329. acyl-CoA:sterol acyltransferase (palmitoleoyl-CoA:episterol), ER membrane (No1)
   palmitoleoyl-CoA(4-) [endoplasmic reticulum membrane] + episterol [endoplasmic reticulum membrane] + 2.69e-08 holo_prot_P25628 [cytoplasm] → CoA [endoplasmic reticulum membrane] + episteryl palmitoleate [endoplasmic reticulum membrane]
   Genes: ARE1 [YCR048W]

330. acyl-CoA:sterol acyltransferase (palmitoleoyl-CoA:episterol), ER membrane (reversible) (No1)
   CoA [endoplasmic reticulum membrane] + episteryl palmitoleate [endoplasmic reticulum membrane] + 2.69e-08 holo_prot_P25628 [cytoplasm] → palmitoleoyl-CoA(4-) [endoplasmic reticulum membrane] + episterol [endoplasmic reticulum membrane]
   Genes: ARE1 [YCR048W]

331. acyl-CoA:sterol acyltransferase (palmitoleoyl-CoA:ergosterol), ER membrane (arm)
   palmitoleoyl-CoA(4-) + ergosterol → pmet_r_0132  (endoplasmic reticulum membrane)
   Genes: ARE1 [YCR048W] or ARE2 [YNR019W]

332. acyl-CoA:sterol acyltransferase (palmitoleoyl-CoA:ergosterol), ER membrane (No1)
   2.69e-08 holo_prot_P25628 [cytoplasm] + pmet_r_0132 [endoplasmic reticulum membrane] → CoA [endoplasmic reticulum membrane] + ergosteryl palmitoleate [endoplasmic reticulum membrane]
   Genes: ARE1 [YCR048W]

333. acyl-CoA:sterol acyltransferase (palmitoleoyl-CoA:ergosterol), ER membrane (reversible) (arm)
   CoA + ergosteryl palmitoleate → pmet_r_0132_REV  (endoplasmic reticulum membrane)
   Genes: ARE1 [YCR048W] or ARE2 [YNR019W]

334. acyl-CoA:sterol acyltransferase (palmitoleoyl-CoA:ergosterol), ER membrane (reversible) (No1)
   2.69e-08 holo_prot_P25628 [cytoplasm] + pmet_r_0132_REV [endoplasmic reticulum membrane] → palmitoleoyl-CoA(4-) [endoplasmic reticulum membrane] + ergosterol [endoplasmic reticulum membrane]
   Genes: ARE1 [YCR048W]

335. acyl-CoA:sterol acyltransferase (palmitoleoyl-CoA:fecosterol), ER membrane (No1)
   palmitoleoyl-CoA(4-) [endoplasmic reticulum membrane] + fecosterol [endoplasmic reticulum membrane] + 2.69e-08 holo_prot_P25628 [cytoplasm] → CoA [endoplasmic reticulum membrane] + fecosteryl palmitoleate [endoplasmic reticulum membrane]
   Genes: ARE1 [YCR048W]

336. acyl-CoA:sterol acyltransferase (palmitoleoyl-CoA:fecosterol), ER membrane (reversible) (No1)
   CoA [endoplasmic reticulum membrane] + fecosteryl palmitoleate [endoplasmic reticulum membrane] + 2.69e-08 holo_prot_P25628 [cytoplasm] → palmitoleoyl-CoA(4-) [endoplasmic reticulum membrane] + fecosterol [endoplasmic reticulum membrane]
   Genes: ARE1 [YCR048W]

337. acyl-CoA:sterol acyltransferase (palmitoleoyl-CoA:lanosterol), ER membrane (No1)
   palmitoleoyl-CoA(4-) [endoplasmic reticulum membrane] + lanosterol [endoplasmic reticulum membrane] + 2.69e-08 holo_prot_P25628 [cytoplasm] → CoA [endoplasmic reticulum membrane] + lanosteryl palmitoleate [endoplasmic reticulum membrane]
   Genes: ARE1 [YCR048W]

338. acyl-CoA:sterol acyltransferase (palmitoleoyl-CoA:lanosterol), ER membrane (reversible) (No1)
   CoA [endoplasmic reticulum membrane] + lanosteryl palmitoleate [endoplasmic reticulum membrane] + 2.69e-08 holo_prot_P25628 [cytoplasm] → palmitoleoyl-CoA(4-) [endoplasmic reticulum membrane] + lanosterol [endoplasmic reticulum membrane]
   Genes: ARE1 [YCR048W]

339. diacylglycerol acyltransferase (1-16:0, 2-16:1, 3-16:1), ER membrane (arm)
   palmitoleoyl-CoA(4-) + diglyceride (1-16:0, 2-16:1) → pmet_r_2376  (endoplasmic reticulum membrane)
   Genes: ARE1 [YCR048W] or ARE2 [YNR019W] or DGA1 [YOR245C]

340. diacylglycerol acyltransferase (1-16:0, 2-16:1, 3-16:1), ER membrane (No1)
   2.69e-08 holo_prot_P25628 [cytoplasm] + pmet_r_2376 [endoplasmic reticulum membrane] → CoA [endoplasmic reticulum membrane] + triglyceride (1-16:0, 2-16:1, 3-16:1) [endoplasmic reticulum membrane]
   Genes: ARE1 [YCR048W]

341. diacylglycerol acyltransferase (1-16:0, 2-16:1, 3-16:1), ER membrane (No2)
   2.69e-08 holo_prot_P53629 [cytoplasm] + pmet_r_2376 [endoplasmic reticulum membrane] → CoA [endoplasmic reticulum membrane] + triglyceride (1-16:0, 2-16:1, 3-16:1) [endoplasmic reticulum membrane]
   Genes: ARE2 [YNR019W]

342. diacylglycerol acyltransferase (1-16:0, 2-16:1, 3-16:1), ER membrane (No3)
   0.00030193 holo_prot_Q08650 [cytoplasm] + pmet_r_2376 [endoplasmic reticulum membrane] → CoA [endoplasmic reticulum membrane] + triglyceride (1-16:0, 2-16:1, 3-16:1) [endoplasmic reticulum membrane]
   Genes: DGA1 [YOR245C]

343. diacylglycerol acyltransferase (1-16:0, 2-18:1, 3-16:1), ER membrane (arm)
   palmitoleoyl-CoA(4-) + diglyceride (1-16:0, 2-18:1) → pmet_r_2377  (endoplasmic reticulum membrane)
   Genes: ARE1 [YCR048W] or ARE2 [YNR019W] or DGA1 [YOR245C]

344. diacylglycerol acyltransferase (1-16:0, 2-18:1, 3-16:1), ER membrane (No1)
   2.69e-08 holo_prot_P25628 [cytoplasm] + pmet_r_2377 [endoplasmic reticulum membrane] → CoA [endoplasmic reticulum membrane] + triglyceride (1-16:0, 2-18:1, 3-16:1) [endoplasmic reticulum membrane]
   Genes: ARE1 [YCR048W]

345. diacylglycerol acyltransferase (1-16:0, 2-18:1, 3-16:1), ER membrane (No2)
   2.69e-08 holo_prot_P53629 [cytoplasm] + pmet_r_2377 [endoplasmic reticulum membrane] → CoA [endoplasmic reticulum membrane] + triglyceride (1-16:0, 2-18:1, 3-16:1) [endoplasmic reticulum membrane]
   Genes: ARE2 [YNR019W]

346. diacylglycerol acyltransferase (1-16:0, 2-18:1, 3-16:1), ER membrane (No3)
   0.00030193 holo_prot_Q08650 [cytoplasm] + pmet_r_2377 [endoplasmic reticulum membrane] → CoA [endoplasmic reticulum membrane] + triglyceride (1-16:0, 2-18:1, 3-16:1) [endoplasmic reticulum membrane]
   Genes: DGA1 [YOR245C]

347. diacylglycerol acyltransferase (1-16:1, 2-16:1, 3-16:1), ER membrane (arm)
   palmitoleoyl-CoA(4-) + diglyceride (1-16:1, 2-16:1) → pmet_r_2378  (endoplasmic reticulum membrane)
   Genes: ARE1 [YCR048W] or ARE2 [YNR019W] or DGA1 [YOR245C]

348. diacylglycerol acyltransferase (1-16:1, 2-16:1, 3-16:1), ER membrane (No1)
   2.69e-08 holo_prot_P25628 [cytoplasm] + pmet_r_2378 [endoplasmic reticulum membrane] → CoA [endoplasmic reticulum membrane] + triglyceride (1-16:1, 2-16:1, 3-16:1) [endoplasmic reticulum membrane]
   Genes: ARE1 [YCR048W]

349. diacylglycerol acyltransferase (1-16:1, 2-16:1, 3-16:1), ER membrane (No2)
   2.69e-08 holo_prot_P53629 [cytoplasm] + pmet_r_2378 [endoplasmic reticulum membrane] → CoA [endoplasmic reticulum membrane] + triglyceride (1-16:1, 2-16:1, 3-16:1) [endoplasmic reticulum membrane]
   Genes: ARE2 [YNR019W]

350. diacylglycerol acyltransferase (1-16:1, 2-16:1, 3-16:1), ER membrane (No3)
   0.00030193 holo_prot_Q08650 [cytoplasm] + pmet_r_2378 [endoplasmic reticulum membrane] → CoA [endoplasmic reticulum membrane] + triglyceride (1-16:1, 2-16:1, 3-16:1) [endoplasmic reticulum membrane]
   Genes: DGA1 [YOR245C]

351. diacylglycerol acyltransferase (1-16:1, 2-18:1, 3-16:1), ER membrane (arm)
   palmitoleoyl-CoA(4-) + diglyceride (1-16:1, 2-18:1) → pmet_r_2379  (endoplasmic reticulum membrane)
   Genes: ARE1 [YCR048W] or ARE2 [YNR019W] or DGA1 [YOR245C]

352. diacylglycerol acyltransferase (1-16:1, 2-18:1, 3-16:1), ER membrane (No1)
   2.69e-08 holo_prot_P25628 [cytoplasm] + pmet_r_2379 [endoplasmic reticulum membrane] → CoA [endoplasmic reticulum membrane] + triglyceride (1-16:1, 2-18:1, 3-16:1) [endoplasmic reticulum membrane]
   Genes: ARE1 [YCR048W]

353. diacylglycerol acyltransferase (1-16:1, 2-18:1, 3-16:1), ER membrane (No2)
   2.69e-08 holo_prot_P53629 [cytoplasm] + pmet_r_2379 [endoplasmic reticulum membrane] → CoA [endoplasmic reticulum membrane] + triglyceride (1-16:1, 2-18:1, 3-16:1) [endoplasmic reticulum membrane]
   Genes: ARE2 [YNR019W]

354. diacylglycerol acyltransferase (1-16:1, 2-18:1, 3-16:1), ER membrane (No3)
   0.00030193 holo_prot_Q08650 [cytoplasm] + pmet_r_2379 [endoplasmic reticulum membrane] → CoA [endoplasmic reticulum membrane] + triglyceride (1-16:1, 2-18:1, 3-16:1) [endoplasmic reticulum membrane]
   Genes: DGA1 [YOR245C]

355. diacylglycerol acyltransferase (1-18:0, 2-16:1, 3-16:1), ER membrane (arm)
   palmitoleoyl-CoA(4-) + diglyceride (1-18:0, 2-16:1) → pmet_r_2380  (endoplasmic reticulum membrane)
   Genes: ARE1 [YCR048W] or ARE2 [YNR019W] or DGA1 [YOR245C]

356. diacylglycerol acyltransferase (1-18:0, 2-16:1, 3-16:1), ER membrane (No1)
   2.69e-08 holo_prot_P25628 [cytoplasm] + pmet_r_2380 [endoplasmic reticulum membrane] → CoA [endoplasmic reticulum membrane] + triglyceride (1-18:0, 2-16:1, 3-16:1) [endoplasmic reticulum membrane]
   Genes: ARE1 [YCR048W]

357. diacylglycerol acyltransferase (1-18:0, 2-16:1, 3-16:1), ER membrane (No2)
   2.69e-08 holo_prot_P53629 [cytoplasm] + pmet_r_2380 [endoplasmic reticulum membrane] → CoA [endoplasmic reticulum membrane] + triglyceride (1-18:0, 2-16:1, 3-16:1) [endoplasmic reticulum membrane]
   Genes: ARE2 [YNR019W]

358. diacylglycerol acyltransferase (1-18:0, 2-16:1, 3-16:1), ER membrane (No3)
   0.00030193 holo_prot_Q08650 [cytoplasm] + pmet_r_2380 [endoplasmic reticulum membrane] → CoA [endoplasmic reticulum membrane] + triglyceride (1-18:0, 2-16:1, 3-16:1) [endoplasmic reticulum membrane]
   Genes: DGA1 [YOR245C]

359. diacylglycerol acyltransferase (1-18:0, 2-18:1, 3-16:1), ER membrane (arm)
   palmitoleoyl-CoA(4-) + diglyceride (1-18:0, 2-18:1) → pmet_r_2381  (endoplasmic reticulum membrane)
   Genes: ARE1 [YCR048W] or ARE2 [YNR019W] or DGA1 [YOR245C]

360. diacylglycerol acyltransferase (1-18:0, 2-18:1, 3-16:1), ER membrane (No1)
   2.69e-08 holo_prot_P25628 [cytoplasm] + pmet_r_2381 [endoplasmic reticulum membrane] → CoA [endoplasmic reticulum membrane] + triglyceride (1-18:0, 2-18:1, 3-16:1) [endoplasmic reticulum membrane]
   Genes: ARE1 [YCR048W]

361. diacylglycerol acyltransferase (1-18:0, 2-18:1, 3-16:1), ER membrane (No2)
   2.69e-08 holo_prot_P53629 [cytoplasm] + pmet_r_2381 [endoplasmic reticulum membrane] → CoA [endoplasmic reticulum membrane] + triglyceride (1-18:0, 2-18:1, 3-16:1) [endoplasmic reticulum membrane]
   Genes: ARE2 [YNR019W]

362. diacylglycerol acyltransferase (1-18:0, 2-18:1, 3-16:1), ER membrane (No3)
   0.00030193 holo_prot_Q08650 [cytoplasm] + pmet_r_2381 [endoplasmic reticulum membrane] → CoA [endoplasmic reticulum membrane] + triglyceride (1-18:0, 2-18:1, 3-16:1) [endoplasmic reticulum membrane]
   Genes: DGA1 [YOR245C]

363. diacylglycerol acyltransferase (1-18:1, 2-16:1, 3-16:1), ER membrane (arm)
   palmitoleoyl-CoA(4-) + diglyceride (1-18:1, 2-16:1) → pmet_r_2382  (endoplasmic reticulum membrane)
   Genes: ARE1 [YCR048W] or ARE2 [YNR019W] or DGA1 [YOR245C]

364. diacylglycerol acyltransferase (1-18:1, 2-16:1, 3-16:1), ER membrane (No1)
   2.69e-08 holo_prot_P25628 [cytoplasm] + pmet_r_2382 [endoplasmic reticulum membrane] → CoA [endoplasmic reticulum membrane] + triglyceride (1-18:1, 2-16:1, 3-16:1) [endoplasmic reticulum membrane]
   Genes: ARE1 [YCR048W]

365. diacylglycerol acyltransferase (1-18:1, 2-16:1, 3-16:1), ER membrane (No2)
   2.69e-08 holo_prot_P53629 [cytoplasm] + pmet_r_2382 [endoplasmic reticulum membrane] → CoA [endoplasmic reticulum membrane] + triglyceride (1-18:1, 2-16:1, 3-16:1) [endoplasmic reticulum membrane]
   Genes: ARE2 [YNR019W]

366. diacylglycerol acyltransferase (1-18:1, 2-16:1, 3-16:1), ER membrane (No3)
   0.00030193 holo_prot_Q08650 [cytoplasm] + pmet_r_2382 [endoplasmic reticulum membrane] → CoA [endoplasmic reticulum membrane] + triglyceride (1-18:1, 2-16:1, 3-16:1) [endoplasmic reticulum membrane]
   Genes: DGA1 [YOR245C]

367. diacylglycerol acyltransferase (1-18:1, 2-18:1, 3-16:1), ER membrane (arm)
   palmitoleoyl-CoA(4-) + diglyceride (1-18:1, 2-18:1) → pmet_r_2383  (endoplasmic reticulum membrane)
   Genes: ARE1 [YCR048W] or ARE2 [YNR019W] or DGA1 [YOR245C]

368. diacylglycerol acyltransferase (1-18:1, 2-18:1, 3-16:1), ER membrane (No1)
   2.69e-08 holo_prot_P25628 [cytoplasm] + pmet_r_2383 [endoplasmic reticulum membrane] → CoA [endoplasmic reticulum membrane] + triglyceride (1-18:1, 2-18:1, 3-16:1) [endoplasmic reticulum membrane]
   Genes: ARE1 [YCR048W]

369. diacylglycerol acyltransferase (1-18:1, 2-18:1, 3-16:1), ER membrane (No2)
   2.69e-08 holo_prot_P53629 [cytoplasm] + pmet_r_2383 [endoplasmic reticulum membrane] → CoA [endoplasmic reticulum membrane] + triglyceride (1-18:1, 2-18:1, 3-16:1) [endoplasmic reticulum membrane]
   Genes: ARE2 [YNR019W]

370. diacylglycerol acyltransferase (1-18:1, 2-18:1, 3-16:1), ER membrane (No3)
   0.00030193 holo_prot_Q08650 [cytoplasm] + pmet_r_2383 [endoplasmic reticulum membrane] → CoA [endoplasmic reticulum membrane] + triglyceride (1-18:1, 2-18:1, 3-16:1) [endoplasmic reticulum membrane]
   Genes: DGA1 [YOR245C]

371. acyl-CoA:sterol acyltransferase (palmitoleoyl-CoA:ergosterol), ER membrane (reversible) (No2)
   2.69e-08 holo_prot_P53629 [cytoplasm] + pmet_r_0132_REV [endoplasmic reticulum membrane] → palmitoleoyl-CoA(4-) [endoplasmic reticulum membrane] + ergosterol [endoplasmic reticulum membrane]
   Genes: ARE2 [YNR019W]

372. acyl-CoA:sterol acyltransferase (palmitoleoyl-CoA:ergosterol), ER membrane (No2)
   2.69e-08 holo_prot_P53629 [cytoplasm] + pmet_r_0132 [endoplasmic reticulum membrane] → CoA [endoplasmic reticulum membrane] + ergosteryl palmitoleate [endoplasmic reticulum membrane]
   Genes: ARE2 [YNR019W]

373. acyl-CoA:sterol acyltransferase (oleoyl-CoA:ergosterol), ER membrane (reversible) (No2)
   2.69e-08 holo_prot_P53629 [cytoplasm] + pmet_r_0127_REV [endoplasmic reticulum membrane] → oleoyl-CoA [endoplasmic reticulum membrane] + ergosterol [endoplasmic reticulum membrane]
   Genes: ARE2 [YNR019W]

374. acyl-CoA:sterol acyltransferase (oleoyl-CoA:ergosterol), ER membrane (No2)
   2.69e-08 holo_prot_P53629 [cytoplasm] + pmet_r_0127 [endoplasmic reticulum membrane] → CoA [endoplasmic reticulum membrane] + ergosteryl oleate [endoplasmic reticulum membrane]
   Genes: ARE2 [YNR019W]

Subsystem: Steroid biosynthesis